One subsystem of Gut microbiome atlas model msp_1902, a genome-scale metabolic model of unclassified Negativibacillus (metagenomic species pangenome msp_1902): 7 reactions.
The model file names no subsystems; reactions are grouped by the subsystem or pathway that their identifiers have in BiGG, VMH, KEGG or MetaCyc, so a group may be only a fragment of its pathway.

1. 5-Aminolevulinate hydro-lyase(adding 5-aminolevulinate and, EC 4.2.1.24
   2 5-Aminolevulinate → 2 H2O + H+ + Porphobilinogen  (cytosol)

2. Porphobilinogen ammonia-lyase (polymerizing), EC 2.5.1.61, 4.3.1.8
   H2O + 4 Porphobilinogen → 4 NH3 + Hydroxymethylbilane  (cytosol)

3. Hydroxymethylbilane hydro-lyase(cyclizing), EC 4.2.1.75
   Hydroxymethylbilane ⇌ H2O + UroporphyrinogenIII  (cytosol)

4. S-Adenosyl-L-methionine:uroporphyrin-III C-methyltransferase, EC 2.1.1.107
   2 S-Adenosyl-L-methionine + UroporphyrinogenIII ⇌ 2 S-Adenosyl-homocysteine + 2 H+ + Precorrin 2  (cytosol)

5. alpha-ribazole 5-phosphate phosphatase, EC 3.1.3.73
   H2O + alpha-Ribazole 5'-phosphate → Phosphate + H+ + alpha-Ribazole  (cytosol)

6. L-threonine-O-3-phosphate carboxy-lyase, EC 4.1.1.81
   H+ + L-Threonine phosphate → CO2 + (R)-1-Aminopropan-2-yl phosphate  (cytosol)

7. L-Glutamate:tRNA(Glu) ligase (AMP-forming), EC 6.1.1.17, 6.1.1.24
   ATP + L-Glutamate + H+ + tRNA-Glu → PPi + AMP + L-Glutamyl-tRNA-Glu  (cytosol)

Subsystem: Porphyrin and chlorophyll metabolism